MapMan bin: Protein biosynthesis > organelle machinery > plastidial ribosome > small ribosomal subunit proteome > component psRPS3
Species: Trochodendron aralioides
Database: MapMan bin assignment (PLAZA 5.0)
Identifier: 17.7.2.2.3
Parent bin: Protein biosynthesis > organelle machinery > plastidial ribosome > small ribosomal subunit proteome

Genes assigned to this bin (1):
- TAR375G1061
